Organism: Sulfurospirillum halorespirans DSM 13726. Proteins placed by automatic annotation (unreviewed entries).

Sub-pathway: UMP from uracil
Step 1 of 1: uracil phosphoribosyltransferase (EC 2.4.2.9). Genes: upp (SHALO_2894, A0A1D7TNS3)
  UMP + diphosphate = 5-phospho-alpha-D-ribose 1-diphosphate + uracil [RHEA:13017]

Pathway: UMP biosynthesis via salvage pathway (pyrimidine metabolism) in Sulfurospirillum halorespirans DSM 13726.
